Organism: Candidozyma haemuli. Proteins placed by automatic annotation (unreviewed entries).

Sub-pathway: D-ribose 5-phosphate from beta-D-ribopyranose
Step 2 of 2: ribokinase (EC 2.7.1.15). Genes: RBK1 (CXQ85_004646, A0A2V1AYR7)
  D-ribose + ATP = D-ribose 5-phosphate + ADP + H(+) [RHEA:13697]

Pathway: D-ribose degradation (carbohydrate metabolism) in Candidozyma haemuli.
